Organism: Trametes pubescens. Proteins placed by automatic annotation (unreviewed entries).

Other members. Genes: TRAPUB_3982 (A0A1M2VCE5), TRAPUB_13945 (A0A1M2VPS8), TRAPUB_10109 (A0A1M2W0M3)

Pathway: oxidative phosphorylation (energy metabolism) in Trametes pubescens.
